Phenylalanine metabolism - Starkeya sp. ORNL1
KEGG pathway star00360
Organism: Starkeya sp. ORNL1 (Prokaryotes > Bacteria > Alphaproteobacteria > Starkeya)
Projected from a reference pathway through KEGG orthologs, so not all of it need apply to this organism.
Class: Metabolism > Amino acid metabolism

Reactions
- trans-Cinnamate => cis-3-(3-Carboxyethenyl)-3,5-cyclohexadiene-1,2-diol. trans-Cinnamate + Oxygen + NADH + H+ <=> cis-3-(3-Carboxyethenyl)-3,5-cyclohexadiene-1,2-diol + NAD+ (R06783, EC 1.14.12.19). Catalysed by 3-phenylpropionate/trans-cinnamate dioxygenase ferredoxin reductase component: G3545_20165, G3545_12865.
- 2-Hydroxy-2,4-pentadienoate => 4-Hydroxy-2-oxopentanoate. 2-Hydroxy-2,4-pentadienoate + H2O <=> 4-Hydroxy-2-oxopentanoate (R02601, EC 4.2.1.80). Catalysed by 2-keto-4-pentenoate hydratase: G3545_13335, G3545_16150.
- 2-(1,2-Epoxy-1,2-dihydrophenyl)acetyl-CoA <=> 2-Oxepin-2(3H)-ylideneacetyl-CoA (R09837, EC 5.3.3.18). Catalysed by 2-(1,2-epoxy-1,2-dihydrophenyl)acetyl-CoA isomerase: G3545_27005.
- 3-Oxo-5,6-dehydrosuberyl-CoA => 5-Carboxy-2-pentenoyl-CoA. 3-Oxo-5,6-dehydrosuberyl-CoA + CoA <=> 5-Carboxy-2-pentenoyl-CoA + Acetyl-CoA (R09839, EC 2.3.1.223). Catalysed by 2-(1,2-epoxy-1,2-dihydrophenyl)acetyl-CoA isomerase: G3545_27005.
- 5-Carboxy-2-pentenoyl-CoA => (3S)-3-Hydroxyadipyl-CoA. 5-Carboxy-2-pentenoyl-CoA + H2O <=> (3S)-3-Hydroxyadipyl-CoA (R06942, EC 4.2.1.17). Catalysed by enoyl-CoA hydratase: G3545_12545.
- (3S)-3-Hydroxyadipyl-CoA => 3-Oxoadipyl-CoA. (3S)-3-Hydroxyadipyl-CoA + NAD+ <=> 3-Oxoadipyl-CoA + NADH + H+ (R06941, EC 1.1.1.157). Catalysed by 3-hydroxybutyryl-CoA dehydrogenase: G3545_21165.
- Phenylpropanoate => cis-3-(Carboxy-ethyl)-3,5-cyclo-hexadiene-1,2-diol. Phenylpropanoate + Oxygen + NADH + H+ <=> cis-3-(Carboxy-ethyl)-3,5-cyclo-hexadiene-1,2-diol + NAD+ (R06782, EC 1.14.12.19). Catalysed by 3-phenylpropionate/trans-cinnamate dioxygenase ferredoxin reductase component: G3545_20165, G3545_12865.
- Phenyllactate <=> Phenylpyruvate. Phenyllactate + NAD+ <=> Phenylpyruvate + NADH + H+ (R01370, EC 1.1.1.237). Catalysed by hydroxycarboxylate dehydrogenase B: G3545_25755.
- Phenylpyruvate <=> L-Phenylalanine. L-Phenylalanine + 2-Oxoglutarate <=> Phenylpyruvate + L-Glutamate (R00694, EC 2.6.1.1, 2.6.1.9). Catalysed by aspartate aminotransferase: G3545_24750, G3545_29305; histidinol-phosphate aminotransferase: G3545_21390.
- D-Phenylalanine => Phenylpyruvate. D-Phenylalanine + H2O + Quinone <=> Phenylpyruvate + Ammonia + Hydroquinone (R01374, EC 1.4.5.1). Catalysed by D-amino-acid dehydrogenase: G3545_11535, G3545_13005.
- D-Phenylalanine <=> Phenylpyruvate. D-Phenylalanine + 2-Oxoglutarate <=> Phenylpyruvate + D-Glutamate (R01582, EC 2.6.1.21). Catalysed by D-alanine transaminase: G3545_03480.
- 2-Phenylacetamide => Phenylacetic acid. 2-Phenylacetamide + H2O <=> Phenylacetic acid + Ammonia (R02540, EC 3.5.1.4). Catalysed by amidase: G3545_20270, G3545_20300, G3545_10420, G3545_13015.
- L-Phenylalanine => 2-Phenylacetamide. L-Phenylalanine + Oxygen <=> 2-Phenylacetamide + CO2 (R00698, EC 1.11.1.21). Catalysed by catalase-peroxidase: katG (G3545_22945).
- L-Phenylalanine => Phenethylamine. L-Phenylalanine <=> Phenethylamine + CO2 (R00699, EC 4.1.1.28). Catalysed by aromatic-L-amino-acid/L-tryptophan decarboxylase: G3545_08810.
- Phenethylamine <=> Phenylacetaldehyde. Phenethylamine + Oxygen + H2O <=> Phenylacetaldehyde + Ammonia + Hydrogen peroxide (R02613, EC 1.4.3.4). Catalysed by monoamine oxidase: G3545_24140.
- Phenyllactate <=> Phenylpyruvate. Phenyllactate + NADP+ <=> Phenylpyruvate + NADPH + H+ (R01371, EC 1.1.1.237). Catalysed by hydroxycarboxylate dehydrogenase B: G3545_25755.
